A KEGG organism pathway
Organism: Pan paniscus (bonobo) (Eukaryotes > Animals > Mammals > Primates)
Derived from the reference map by orthology, which does not show that the pathway is active here.

Genes:
GET3 (100982193): ATPase GET3 isoform X2 [K01551; EC 7.3.2.7, 7.3.-.-]
SRP14 (100967387): signal recognition particle 14 kDa protein [K03104]
117976552: signal recognition particle 14 kDa protein-like [K03104]
134729519: signal recognition particle subunit SRP14 [K03104]
SRP19 (100993663): signal recognition particle 19 kDa protein isoform X1 [K03105]
SRP54 (100987236): signal recognition particle 54 kDa protein isoform X1 [K03106; EC 3.6.5.4]
SRP68 (100982951): signal recognition particle subunit SRP68 [K03107]
SRP72 (100992230): signal recognition particle subunit SRP72 [K03108]
SRP9 (100967418): signal recognition particle 9 kDa protein isoform X1 [K03109]
OXA1L (100991546): mitochondrial inner membrane protein OXA1L [K03217]
SEC61G (100974099): protein transport protein Sec61 subunit gamma isoform X1 [K07342]
SEC61B (100985118): protein transport protein Sec61 subunit beta [K09481]
112441188: protein transport protein Sec61 subunit beta-like [K09481]
HSPA5 (100987715): endoplasmic reticulum chaperone BiP [K09490; EC 5.6.1.10]
SEC63 (100967370): translocation protein SEC63 homolog [K09540]
IMMP1L (100977438): mitochondrial inner membrane protease subunit 1 isoform X3 [K09647; EC 3.4.21.-]
SEC61A2 (100979100): protein transport protein Sec61 subunit alpha [K10956]
SEC61A1 (100979567): protein transport protein Sec61 subunit alpha [K10956]
SRPRB (100985343): signal recognition particle receptor subunit beta [K12272]
SEC62 (100990629): translocation protein SEC62 isoform X1 [K12275]
SPCS1 (100983550): signal peptidase complex subunit 1 [K12946; EC 3.4.-.-]
SPCS2 (100981637): signal peptidase complex subunit 2 [K12947; EC 3.4.-.-]
SPCS3 (100990311): signal peptidase complex subunit 3 [K12948; EC 3.4.-.-]
SEC11A (100973686): signal peptidase complex catalytic subunit SEC11A isoform X1 [K13280; EC 3.4.21.89]
100973796: putative signal peptidase complex catalytic subunit SEC11B [K13280; EC 3.4.21.89]
SEC11C (100976310): signal peptidase complex catalytic subunit SEC11C [K13280; EC 3.4.21.89]
SRPRA (100976470): signal recognition particle receptor subunit alpha isoform X1 [K13431]
SGTA (100986443): small glutamine-rich tetratricopeptide repeat-containing protein alpha [K16365]
GET1 (103787016): guided entry of tail-anchored proteins factor 1 isoform X3 [K22384]
GET4 (100994840): Golgi to ER traffic protein 4 homolog isoform X3 [K23387]
UBL4A (100987133): ubiquitin-like protein 4A [K23388]
UBL4B (106635232): ubiquitin-like protein 4B [K23388]
BAG6 (100974214): large proline-rich protein BAG6 isoform X6 [K23390]
TMEM208 (100986968): transmembrane protein 208 [K27164]

Name of this pathway: Protein export - Pan paniscus (bonobo)
KEGG pathway pps03060
Class: Genetic Information Processing > Folding, sorting and degradation

The protein export is the active transport of proteins from the cytoplasm to the exterior of the cell, or to the periplasmic compartment in Gram-negative bacteria. The sec dependent pathway is the general protein export system that transports newly synthesized proteins into or across the cell membrane. The translocation channel is formed from a conserved trimeric membrane protein complex, called the Sec61/SecY complex. The twin-arginine translocation (Tat) pathway is another protein transport system that transports folded proteins in bacteria, archaea, and chloroplasts. Many Tat systems comprise three functionally different membrane proteins, TatA, TatB, and TatC, but TatA and TatE seem to have overlapping functions, with TatA having by far the more important role.
